Organism: Mus musculus
Source: Rat Genome Database disease ontology annotations
Evidence codes: ISO sequence orthology

Genes annotated directly (1):
- Cog1 (component of oligomeric golgi complex 1): ISO from CTD; ISO from OMIM; ISO from ClinVar PMID:19008299

Disease: congenital disorder of glycosylation type IIg
A congenital disorder of glycosylation type II that has material basis in a mutation of the COG1 gene on chromosome 17q25.1.
Identifier: DOID:0070259
Synonyms: carbohydrate deficient glycoprotein syndrome type IIg; CDG2G; CDGII/COG1 cerebrocostomandibular-like syndrome; CDG IIG; CDGIIG; COG1 CONGENITAL DISORDER OF GLYCOSYLATION
Parent terms: is a congenital disorder of glycosylation type II; is a autosomal recessive disease
